A KEGG organism pathway
Organism: Porifericola rhodea (Prokaryotes > Bacteria > Bacteroidota > Porifericola)
Genes are placed on KEGG's reference pathway by orthology. The organism may not use every step.

[Reaction sequence 1 (genes listed for only part of it)]
Step 1: Sulfur-carrier protein => Adenylyl-[sulfur-carrier protein]. Reaction R07459. No gene is listed for this step.
Step 2: Adenylyl-[sulfur-carrier protein] => Thiocarboxy-[sulfur-carrier protein]. Reaction R07461. No gene is listed for this step.
Step 3: New starting compound: L-Tyrosine => Iminoglycine. L-Tyrosine + S-Adenosyl-L-methionine + Reduced acceptor <=> Iminoglycine + 4-Cresol + 5'-Deoxyadenosine + L-Methionine + Acceptor (R10246, EC 4.1.99.19). Catalysed by 2-iminoacetate synthase: thiH (PZB74_02615).
Step 4: 1-Deoxy-D-xylulose 5-phosphate + Iminoglycine + Thiocarboxy-[sulfur-carrier protein] => 2-[(2R,5Z)-2-Carboxy-4-methylthiazol-5(2H)-ylidene]ethyl phosphate. 1-Deoxy-D-xylulose 5-phosphate + Iminoglycine + Thiocarboxy-[sulfur-carrier protein] <=> 2-[(2R,5Z)-2-Carboxy-4-methylthiazol-5(2H)-ylidene]ethyl phosphate + Sulfur-carrier protein + 2 H2O (R10247, EC 2.8.1.10). Catalysed by thiazole synthase: PZB74_02610.
Step 5: 2-[(2R,5Z)-2-Carboxy-4-methylthiazol-5(2H)-ylidene]ethyl phosphate => 2-(2-Carboxy-4-methylthiazol-5-yl)ethyl phosphate. Reaction R09977. No gene is listed for this step.
Step 6: New starting compound: Aminoimidazole ribotide => 4-Amino-2-methyl-5-(phosphooxymethyl)pyrimidine. Aminoimidazole ribotide + S-Adenosyl-L-methionine <=> 4-Amino-2-methyl-5-(phosphooxymethyl)pyrimidine + 5'-Deoxyadenosine + L-Methionine + Formate + CO (R03472, EC 4.1.99.17). Catalysed by phosphomethylpyrimidine synthase: thiC (PZB74_02590).
Step 7: 4-Amino-2-methyl-5-(phosphooxymethyl)pyrimidine => 4-Amino-5-hydroxymethyl-2-methylpyrimidine diphosphate. ATP + 4-Amino-2-methyl-5-(phosphooxymethyl)pyrimidine <=> ADP + 4-Amino-5-hydroxymethyl-2-methylpyrimidine diphosphate (R04509, EC 2.7.4.7). Catalysed by hydroxymethylpyrimidine/phosphomethylpyrimidine kinase: PZB74_02600.
Step 8: 4-Amino-5-hydroxymethyl-2-methylpyrimidine diphosphate + 2-(2-Carboxy-4-methylthiazol-5-yl)ethyl phosphate => Thiamin monophosphate. 4-Amino-5-hydroxymethyl-2-methylpyrimidine diphosphate + 2-(2-Carboxy-4-methylthiazol-5-yl)ethyl phosphate <=> Thiamin monophosphate + Diphosphate + CO2 (R10712, EC 2.5.1.3). Catalysed by thiamine-phosphate pyrophosphorylase: PZB74_02595, PZB74_02605.
Step 9: Thiamin monophosphate => Thiamin diphosphate. ATP + Thiamin monophosphate <=> ADP + Thiamin diphosphate (R00617, EC 2.7.4.16). Catalysed by thiamine-monophosphate kinase: thiL (PZB74_13265).

[Reaction sequence 2 (genes listed for only part of it)]
Step 1: 5-(2-Hydroxyethyl)-4-methylthiazole => 4-Methyl-5-(2-phosphooxyethyl)thiazole. Reaction R04448. No gene is listed for this step.
Step 2: New starting compound: 4-Amino-5-hydroxymethyl-2-methylpyrimidine => 4-Amino-2-methyl-5-(phosphooxymethyl)pyrimidine. ATP + 4-Amino-5-hydroxymethyl-2-methylpyrimidine <=> ADP + 4-Amino-2-methyl-5-(phosphooxymethyl)pyrimidine (R03471, EC 2.7.1.49). Catalysed by hydroxymethylpyrimidine/phosphomethylpyrimidine kinase: PZB74_02600.
Step 3: 4-Amino-2-methyl-5-(phosphooxymethyl)pyrimidine => 4-Amino-5-hydroxymethyl-2-methylpyrimidine diphosphate. Reaction R04509 (PZB74_02600), as in step 7 of reaction sequence 1.
Step 4: 4-Amino-5-hydroxymethyl-2-methylpyrimidine diphosphate + 4-Methyl-5-(2-phosphooxyethyl)thiazole => Thiamin monophosphate. 4-Amino-5-hydroxymethyl-2-methylpyrimidine diphosphate + 4-Methyl-5-(2-phosphooxyethyl)thiazole <=> Diphosphate + Thiamin monophosphate (R03223, EC 2.5.1.3). Catalysed by thiamine-phosphate pyrophosphorylase: PZB74_02595, PZB74_02605.

[Further reactions]
- Thiamin monophosphate => Thiamine. Thiamin monophosphate + H2O <=> Thiamine + Orthophosphate (R02135, EC 3.1.3.100). Catalysed by ribosome biogenesis GTPase / thiamine phosphate phosphatase: rsgA (PZB74_06985), rsgA (PZB74_16415).
- Thiamin diphosphate => Thiamin monophosphate. Thiamin diphosphate + H2O <=> Thiamin monophosphate + Orthophosphate (R00615, EC 3.6.1.-). Catalysed by ribosome biogenesis GTPase / thiamine phosphate phosphatase: rsgA.
- Thiamin diphosphate => Thiamin triphosphate. Thiamin diphosphate + ADP <=> Thiamin triphosphate + AMP (R11319, EC 2.7.4.3). Catalysed by adenylate kinase: PZB74_12750.
- D-Glyceraldehyde 3-phosphate + Pyruvate => 1-Deoxy-D-xylulose 5-phosphate. Pyruvate + D-Glyceraldehyde 3-phosphate <=> 1-Deoxy-D-xylulose 5-phosphate + CO2 (R05636, EC 2.2.1.7). Catalysed by 1-deoxy-D-xylulose-5-phosphate synthase: dxs (PZB74_06500).
- [Enzyme]-cysteine + L-Cysteine => [Enzyme]-S-sulfanylcysteine. [Enzyme]-cysteine + L-Cysteine <=> [Enzyme]-S-sulfanylcysteine + L-Alanine (R07460, EC 2.8.1.7). Catalysed by cysteine desulfurase: PZB74_07065.

Name of this pathway: Thiamine metabolism - Porifericola rhodea
KEGG pathway prho00730
Class: Metabolism > Metabolism of cofactors and vitamins
